One subsystem of EMBL GEMs Nocardia cummidelens NBRC 100378, a genome-scale metabolic model of Nocardia cummidelens NBRC 100378: 11 reactions and 12 genes.
The model file names no subsystems; reactions are grouped by the subsystem or pathway that their identifiers have in BiGG, VMH, KEGG or MetaCyc, so a group may be only a fragment of its pathway.

1. Glucose 6-phosphate dehydrogenase, EC 1.1.1.49
   D-Glucose 6-phosphate + NADP+ ⇌ 6-phospho-D-glucono-1,5-lactone + H+ + NADPH  (cytosol)
   Genes: WP_056810428.1

2. 6-phosphogluconolactonase, EC 3.1.1.31
   6-phospho-D-glucono-1,5-lactone + H2O → 6-Phospho-D-gluconate + H+  (cytosol)
   Genes: WP_084466206.1

3. 6-phosphogluconate dehydratase, EC 4.2.1.12
   6-Phospho-D-gluconate → 2-Dehydro-3-deoxy-D-gluconate 6-phosphate + H2O  (cytosol)
   Genes: WP_063003587.1

4. 2-dehydro-3-deoxy-phosphogluconate aldolase, EC 4.1.2.55
   2-Dehydro-3-deoxy-D-gluconate 6-phosphate → Glyceraldehyde 3-phosphate + Pyruvate  (cytosol)
   Genes: WP_082844088.1

5. Transaldolase, EC 2.2.1.2
   Glyceraldehyde 3-phosphate + Sedoheptulose 7-phosphate ⇌ D-Erythrose 4-phosphate + D-Fructose 6-phosphate  (cytosol)
   Genes: WP_063006346.1

6. Transketolase, EC 2.2.1.1
   D-Erythrose 4-phosphate + D-Xylulose 5-phosphate ⇌ D-Fructose 6-phosphate + Glyceraldehyde 3-phosphate  (cytosol)
   Genes: WP_063004314.1 or WP_063006347.1

7. Transketolase, EC 2.2.1.1
   Alpha-D-Ribose 5-phosphate + D-Xylulose 5-phosphate ⇌ Glyceraldehyde 3-phosphate + Sedoheptulose 7-phosphate  (cytosol)
   Genes: WP_063004314.1 or WP_063006347.1

8. Phosphogluconate dehydrogenase, EC 1.1.1.44
   6-Phospho-D-gluconate + NADP+ → CO2 + NADPH + D-Ribulose 5-phosphate  (cytosol)
   Genes: gnd or WP_056823654.1

9. Ribulose 5-phosphate 3-epimerase, EC 5.1.3.1
   D-Ribulose 5-phosphate ⇌ D-Xylulose 5-phosphate  (cytosol)
   Genes: rpe or WP_063004315.1

10. Ribose-5-phosphate isomerase, EC 5.3.1.6
   Alpha-D-Ribose 5-phosphate ⇌ D-Ribulose 5-phosphate  (cytosol)
   Genes: WP_056821528.1

11. Glucose 6 phosphate isomerase, EC 5.3.1.9
   D-Glucose 6-phosphate ⇌ Beta D glucose 6 phosphate  (cytosol)

Genes: WP_082844088.1, WP_063003587.1, WP_056810428.1, gnd, WP_056823654.1, WP_084466206.1, rpe, WP_063004315.1, WP_056821528.1, WP_063006346.1, WP_063004314.1, WP_063006347.1

Subsystem: Pentose phosphate pathway